Base excision repair - Mannheimia granulomatis
KEGG pathway mgra03410
Organism: Mannheimia granulomatis (Prokaryotes > Bacteria > other Gammaproteobacteria > Mannheimia)
Genes are placed on KEGG's reference pathway by orthology. The organism may not use every step.
Only part of this genome's gene assignments is listed here.
Class: Genetic Information Processing > Replication and repair

[Genes]
  A4G16_07600: DNA-3-methyladenine glycosidase [K01246; EC 3.2.2.20]
  ligA (A4G16_00815): DNA ligase (NAD+) [K01972; EC 6.5.1.2]
  A4G16_05545: uracil-DNA glycosylase [K03648; EC 3.2.2.27]
